ABC transporters - Bremerella volcania
KEGG pathway bvo02010
Organism: Bremerella volcania (Prokaryotes > Bacteria > Planctomycetota > Bremerella)
Projected from a reference pathway through KEGG orthologs, so not all of it need apply to this organism.
Class: Environmental Information Processing > Membrane transport

Interactions and regulation (reference wiring, genes placed by orthology)
* Orthophosphate is linked to the complex of pstB3_1/pstB3_2 + pstA_1/pstA_2 + pstC_1/pstC_2 + pstS_1/pstS_2 (relation type not given).
* Nitrate/Nitrite/Cyanate is linked to the complex of cmpD_2 + cmpD_1 + cmpB + nrtA (relation type not given).
* Orthophosphoric monoester is linked to the complex of glnQ + phnE + phnD (relation type not given).
* Lipopolysaccharide is linked to the complex of tagH + tagG (relation type not given).
* Sodium cation is linked to the complex of ybhF_6 + Pan97_36620 [natB] (relation type not given).
* Fe3+ is linked to the complex of Pan97_19720 [afuB] + futA1 (relation type not given).
* Molybdate is linked to the complex of modB + modA (relation type not given).
* Lipoprotein is linked to the complex of lolD_2/Pan97_02700 [lolD] + lolE (relation type not given).
* Lipopolysaccharide is linked to the complex of lptB + Pan97_46110 [lptG] + Pan97_01250 [lptF]/Pan97_08960 [lptF] (relation type not given).
* Maltose/Maltodextrin is linked to sugC (relation type not given).
* Betaine/Choline/L-Proline is linked to the complex of opuBA + opuCB (relation type not given).
* Galactose oligosaccharide/Cyclomaltodextrin/Maltodextrin is linked to sugC (relation type not given).
* Melibiose/Raffinose/Isomaltotriose is linked to sugC (relation type not given).
* Mannitol/D-Sorbitol is linked to sugC (relation type not given).
* Sucrose/Maltose/alpha,alpha-Trehalose is linked to sugC (relation type not given).
* Oligopeptide is linked to the complex of oppF + oppD + dppC + dppB_2 + oppA (relation type not given).
* Cellobiose is linked to sugC (relation type not given).
* alpha-1,5-L-Arabinobiose/alpha-1,5-L-Arabinotriose/alpha-1,5-L-Arabinotetraose is linked to sugC (relation type not given).
* Chitobiose is linked to sugC (relation type not given).
* Phospholipid is linked to the complex of Pan97_08920 [mlaF] + mlaE + Pan97_08930 [mlaD] (relation type not given).
* D-Glucose/D-Mannose is linked to sugC (relation type not given).
* AI-2/D-Ribose/D-Xylose is linked to the complex of rbsA_1/rbsA_2 + rbsC_1/rbsC_2 + rbsB_1/rbsB_2 (relation type not given).

Genes
* nrtA (Pan97_32700): Nitrate transport protein NrtA precursor [K15576]
* cmpB (Pan97_32710): Bicarbonate transport system permease protein CmpB [K15577]
* cmpD_1 (Pan97_32720): Bicarbonate transport ATP-binding protein CmpD [K15578; EC 7.3.2.4]
* cmpD_2 (Pan97_32730): Bicarbonate transport ATP-binding protein CmpD [K15579]
* modA (Pan97_27490): Molybdate-binding periplasmic protein precursor [K02020]
* modB (Pan97_27500): Molybdenum transport system permease protein ModB [K02018]
* futA1 (Pan97_01460): Iron uptake protein A1 precursor [K02012]
* Pan97_19720: spermidine/putrescine ABC transporter membrane protein [K02011]
* opuCB (Pan97_02000): Glycine betaine/carnitine/choline transport system permease protein OpuCB [K05845, K05846]
* opuBA (Pan97_01990): Choline transport ATP-binding protein OpuBA [K05847; EC 7.6.2.9]
* sugC (Pan97_17440): Trehalose import ATP-binding protein SugC [K10112; EC 7.5.2.-]
* Pan97_08930: mce related protein [K02067]
* mlaE (Pan97_08910): ABC transport permease subunit MlaE [K02066]
* Pan97_08920: putative ABC transporter ATP-binding protein [K02065]
* rbsB_1 (Pan97_27050): D-ribose-binding periplasmic protein precursor [K10439]
* rbsB_2 (Pan97_35310): D-ribose-binding periplasmic protein precursor [K10439]
* rbsC_1 (Pan97_27030): Ribose transport system permease protein RbsC [K10440]
* rbsC_2 (Pan97_35290): Ribose transport system permease protein RbsC [K10440]
* rbsA_1 (Pan97_27040): Ribose import ATP-binding protein RbsA [K10441; EC 7.5.2.7]
* rbsA_2 (Pan97_35300): Ribose import ATP-binding protein RbsA [K10441; EC 7.5.2.7]
* pstS_1 (Pan97_04880): Phosphate-binding protein PstS precursor [K02040]
* pstS_2 (Pan97_27660): Phosphate-binding protein PstS precursor [K02040]
* pstC_1 (Pan97_04870): Phosphate transport system permease protein PstC [K02037]
* pstC_2 (Pan97_27650): Phosphate transport system permease protein PstC [K02037]
* pstA_1 (Pan97_04860): Phosphate transport system permease protein PstA [K02038]
* pstA_2 (Pan97_27640): Phosphate transport system permease protein PstA [K02038]
* pstB3_1 (Pan97_04850): Phosphate import ATP-binding protein PstB 3 [K02036; EC 7.3.2.1]
* pstB3_2 (Pan97_27630): Phosphate import ATP-binding protein PstB 3 [K02036; EC 7.3.2.1]
* phnD (Pan97_38710): Phosphate-import protein PhnD precursor [K02044]
* phnE (Pan97_38730): Phosphate-import permease protein PhnE [K02042]
* glnQ (Pan97_38720): Glutamine transport ATP-binding protein GlnQ [K02041; EC 7.3.2.2]
* oppA (Pan97_40280): Oligopeptide-binding protein OppA precursor [K15580]
* dppB_2 (Pan97_40290): Dipeptide transport system permease protein DppB [K15581]
* dppC (Pan97_40300): Dipeptide transport system permease protein DppC [K15582]
* oppD (Pan97_40310): Oligopeptide transport ATP-binding protein OppD [K15583]
* oppF (Pan97_40320): Oligopeptide transport ATP-binding protein OppF [K10823]
* tagG (Pan97_06490): Teichoic acid translocation permease protein TagG [K09690]
* tagH (Pan97_06480): Teichoic acids export ATP-binding protein TagH [K09691; EC 7.5.2.14]
* Pan97_36620: ABC-2 family transporter protein [K09696]
* ybhF_6 (Pan97_36630): putative ABC transporter ATP-binding protein YbhF [K09697; EC 7.2.2.4]
* lolE (Pan97_02690): Lipoprotein-releasing system transmembrane protein LolE [K09808]
* Pan97_02700: P-loop containing nucleoside triphosphate hydrolase [K09810; EC 7.6.2.-]
* lolD_2 (Pan97_08530): Lipoprotein-releasing system ATP-binding protein LolD [K09810; EC 7.6.2.-]
* Pan97_01250: putative permease YjgP/YjgQ family protein [K07091]
* Pan97_08960: putative permease YjgP/YjgQ family protein [K07091]
* Pan97_46110: putative permease YjgP/YjgQ family protein [K11720]
* lptB (Pan97_49780): Lipopolysaccharide export system ATP-binding protein LptB [K06861; EC 7.5.2.5]
* Pan97_37160: putative ABC transporter ATP-binding protein [K11085; EC 7.5.2.6]
